Organism: Beta vulgaris
Source: MapMan bin assignment (PLAZA 5.0)

Genes assigned to this bin (1):
- EL10Ac6g15647

MapMan bin: Protein homeostasis > ubiquitin-proteasome system > ubiquitin-fold protein conjugation > Cullin-based ubiquitylation complexes > CUL3-BTB E3 ubiquitin ligase complexes > BTB/POZ substrate adaptor activities > substrate adaptor (NCL/NCH)
Identifier: 19.2.2.8.2.2.9
Parent bin: Protein homeostasis > ubiquitin-proteasome system > ubiquitin-fold protein conjugation > Cullin-based ubiquitylation complexes > CUL3-BTB E3 ubiquitin ligase complexes > BTB/POZ substrate adaptor activities
